Organism: Desulfomicrobium apsheronum. Proteins placed by automatic annotation (unreviewed entries).

Sub-pathway: XMP from IMP
Step 1 of 1: IMP dehydrogenase (EC 1.1.1.205). Genes: guaB (SAMN04488082_10634, A0A1I3TPP9)
  IMP + NAD(+) + H2O = XMP + NADH + H(+) [RHEA:11708]

Pathway: XMP biosynthesis via de novo pathway (purine metabolism) in Desulfomicrobium apsheronum.
